Organism: Streptomyces longwoodensis. Proteins placed by automatic annotation (unreviewed entries).

Sub-pathway: sirohydrochlorin from precorrin-2
Step 1 of 1: precorrin-2 dehydrogenase (EC 1.3.1.76). Genes: AQJ30_19140 (A0A117QMT5)
  precorrin-2 + NAD(+) = sirohydrochlorin + NADH + 2 H(+) [RHEA:15613]

Pathway: siroheme biosynthesis (porphyrin-containing compound metabolism) in Streptomyces longwoodensis.
